L-rhamnose metabolism in Paraburkholderia graminis C4D1M

Class: Carbohydrate metabolism. Proteins placed by automatic annotation (unreviewed entries).

Member: L-rhamnose mutarotase (EC 5.1.3.32). Genes: rhaM (BgramDRAFT_0138, B1FSL6)
  alpha-L-rhamnose = beta-L-rhamnose [RHEA:25584]
